Enzyme classification > EC_2 transferases > EC_2.3 acyltransferase
Cucumis sativus, MapMan bin assignment (MapMan store resource 536)

Identifier: 50.2.3
Parent bin: Enzyme classification > EC_2 transferases

Genes assigned to this bin (41):
csav3_1g000840, csav3_1g007780, csav3_1g009360, csav3_1g009380, csav3_1g030900, csav3_1g033850, csav3_1g033870, csav3_1g033880, csav3_1g033890, csav3_2g004210, csav3_2g025200, csav3_2g025210, csav3_2g025220, csav3_2g028970, csav3_2g035740, csav3_2g035760, csav3_2g035770, csav3_2g035790, csav3_2g035800, csav3_2g035810, csav3_3g014530, csav3_3g020720, csav3_3g045460, csav3_4g000580, csav3_4g003620,
csav3_4g003640, csav3_4g003650, csav3_4g003660, csav3_4g007040, csav3_4g012180, csav3_4g012190, csav3_4g034500, csav3_4g034510, csav3_5g010320, csav3_5g015360, csav3_5g030590, csav3_5g030600, csav3_5g038520, csav3_6g002500, csav3_6g007590, csav3_7g026180
